D-glycero-D-manno-heptose 7-phosphate biosynthesis in Paramagnetospirillum kuznetsovii

Class: Carbohydrate biosynthesis. Proteins placed by automatic annotation (unreviewed entries).

Sub-pathway: D-glycero-alpha-D-manno-heptose 7-phosphate and D-glycero-beta-D-manno-heptose 7-phosphate from sedoheptulose 7-phosphate
Step 1 of 1: D-sedoheptulose-7-phosphate isomerase (EC 5.3.1.28). Genes: gmhA (CU669_00035, A0A364P2I0)
  2 D-sedoheptulose 7-phosphate = D-glycero-alpha-D-manno-heptose 7-phosphate + D-glycero-beta-D-manno-heptose 7-phosphate [RHEA:27489]
